PpGpp biosynthesis in Staphylococcus aureus subsp. aureus NCTC 8325

Class: Purine metabolism. Proteins placed by automatic annotation (unreviewed entries).

Sub-pathway: ppGpp from GTP
Step 1 of 2: GTP diphosphokinase (EC 2.7.6.5). Genes: SAOUHSC_01742 (Q2FXU1)
  GTP + ATP = guanosine 3'-diphosphate 5'-triphosphate + AMP [RHEA:22088]

Not placed at a step:
Other members. Genes: SAOUHSC_00942 (Q2G204), SAOUHSC_02811 (Q2G2L7)
